L-methionine biosynthesis via salvage pathway in Nitrosococcus wardiae

Class: Amino-acid biosynthesis. Proteins placed by automatic annotation (unreviewed entries).

Sub-pathway: L-methionine from S-methyl-5-thio-alpha-D-ribose 1-phosphate
Step 1 of 6: S-methyl-5-thioribose-1-phosphate isomerase (EC 5.3.1.23). Genes: mtnA (E3U44_09320, A0A4P7C474)
  5-(methylsulfanyl)-alpha-D-ribose 1-phosphate = 5-(methylsulfanyl)-D-ribulose 1-phosphate [RHEA:19989]
  5-deoxy-alpha-D-ribose 1-phosphate = 5-deoxy-D-ribulose 1-phosphate [RHEA:61296]
Step 2 of 6: methylthioribulose 1-phosphate dehydratase (EC 4.2.1.109). Genes: mtnB (E3U44_00595, A0A4P7C5T9)
  5-(methylsulfanyl)-D-ribulose 1-phosphate = 5-methylsulfanyl-2,3-dioxopentyl phosphate + H2O [RHEA:15549]
Step 3 of 6: acireductone synthase (EC 3.1.3.77). Genes: mtnC (E3U44_00585, A0A4P7BVQ3)
  5-methylsulfanyl-2,3-dioxopentyl phosphate + H2O = 1,2-dihydroxy-5-(methylsulfanyl)pent-1-en-3-one + phosphate [RHEA:21700]
Step 5 of 6: acireductone dioxygenase (Ni(2+)-requiring) (EC 1.13.11.53); acireductone dioxygenase (Fe(2+)-requiring) (EC 1.13.11.54). Genes: mtnD (E3U44_00590, A0A4P7BTG8)
  1,2-dihydroxy-5-(methylsulfanyl)pent-1-en-3-one + O2 = 3-(methylsulfanyl)propanoate + CO + formate + 2 H(+) [RHEA:14161]
  1,2-dihydroxy-5-(methylsulfanyl)pent-1-en-3-one + O2 = 4-methylsulfanyl-2-oxobutanoate + formate + 2 H(+) [RHEA:24504]
